One subsystem of AGORA2 Dorea longicatena ERR1022428, a genome-scale metabolic model of Dorea longicatena ERR1022428, version 2.01: 20 reactions and 12 genes.

- (R)-2,3-Dihydroxy-3-methylpentanoate + NADP+ <=> (R)-3-Hydroxy-3-methyl-2-oxopentanoate + H+ + NADPH in the cytosol. (R)-2,3-Dihydroxy-3-methylpentanoate:NADP+ oxidoreductase (EC 1.1.1.86), encoded by ERR1022428.contigs.RAST.CDS.3126.
- (S)-2-Aceto-2-hydroxybutanoate <=> (R)-3-Hydroxy-3-methyl-2-oxopentanoate in the cytosol. (S)-2-Aceto-2-hydroxybutanoate isomerase (EC 1.1.1.86, 5.4.99.3), encoded by ERR1022428.contigs.RAST.CDS.3126.
- (R)-2,3-Dihydroxy-3-methylbutanoate => 3-methyl-2-oxobutanoate + H2O in the cytosol. dihydroxy-acid dehydratase (2,3-dihydroxy-3-methylbutanoate) (EC 4.2.1.9), encoded by ERR1022428.contigs.RAST.CDS.365.
- 3-Carboxy-3-hydroxy-4-methylpentanoate + CoA + H+ <=> 3-methyl-2-oxobutanoate + Acetyl-CoA + H2O in the cytosol. 3-methyl-2-oxobutanoate synthase (EC 2.3.3.13, 4.1.3.12), encoded by ERR1022428.contigs.RAST.CDS.579 or ERR1022428.contigs.RAST.CDS.1670.
- 2-Oxoglutarate + L-valine <=> 3-methyl-2-oxobutanoate + L-glutamate in the cytosol. Valine Transaminase (EC 2.6.1.42, 2.6.1.6), encoded by ERR1022428.contigs.RAST.CDS.496.
- 2-Oxoglutarate + L-isoleucine <=> 3-methyl-2-oxopentanoate + L-glutamate in the cytosol. Isoleucine Transaminase (EC 2.6.1.42), encoded by ERR1022428.contigs.RAST.CDS.496.
- 3-methyl-2-oxopentanoate + CoA + NAD+ => 2-methylbutanoyl-CoA(4-) + CO2 + NADH in the cytosol. 2-oxoisovalerate dehydrogenase (acylating; 3-methyl-2-oxopentanoate) (EC 1.2.1.25), no gene assigned.
- 2-Oxoglutarate + L-leucine <=> 4-methyl-2-oxopentanoate + L-glutamate in the cytosol. Leucine Transaminase (EC 2.6.1.42, 2.6.1.6, 2.6.1.67), encoded by ERR1022428.contigs.RAST.CDS.496.
- 4-methyl-2-oxopentanoate + CoA + NAD+ <=> CO2 + Isovaleryl-CoA + NADH in the cytosol. 2-oxoisovalerate dehydrogenase (acylating; 4-methyl-2-oxopentaoate) (EC 1.2.1.25), no gene assigned.
- (R)-2,3-Dihydroxy-3-methylpentanoate => 3-methyl-2-oxopentanoate + H2O in the cytosol. Dihydroxy-acid dehydratase (2,3-dihydroxy-3-methylpentanoate) (EC 4.2.1.9), encoded by ERR1022428.contigs.RAST.CDS.365.
- 3-Carboxy-2-hydroxy-4-methylpentanoate + NAD+ <=> 3-Carboxy-4-methyl-2-oxopentanoate + H+ + NADH in the cytosol. 3-isopropylmalate dehydrogenase (EC 1.1.1.85), encoded by ERR1022428.contigs.RAST.CDS.366.
- 3-Carboxy-2-hydroxy-4-methylpentanoate <=> 2-Isopropylmaleate + H2O in the cytosol. 3-isopropylmalate dehydratase (EC 4.2.1.33), encoded by ERR1022428.contigs.RAST.CDS.969 or ERR1022428.contigs.RAST.CDS.968 or (ERR1022428.contigs.RAST.CDS.968 and ERR1022428.contigs.RAST.CDS.969).
- 2-Isopropylmaleate + H2O <=> 3-Carboxy-3-hydroxy-4-methylpentanoate in the cytosol. 2-isopropylmalate hydratase (EC 4.2.1.33), encoded by ERR1022428.contigs.RAST.CDS.969 or ERR1022428.contigs.RAST.CDS.968 or (ERR1022428.contigs.RAST.CDS.969 and ERR1022428.contigs.RAST.CDS.968).
- (R)-2,3-Dihydroxy-3-methylbutanoate + NADP+ <=> (S)-2-Acetolactate + H+ + NADPH in the cytosol. ketol-acid reductoisomerase (2,3-dihydroxy-3-methylbutanoate) (EC 1.1.1.86), encoded by ERR1022428.contigs.RAST.CDS.3126.
- (S)-2-Acetolactate + Thiamine diphosphate <=> Hydroxy ethyl Thiamin diphosphate + Pyruvate in the cytosol. 2-Acetolactate pyruvate-lyase (carboxylating) (EC 2.2.1.6), encoded by (ERR1022428.contigs.RAST.CDS.364 or ERR1022428.contigs.RAST.CDS.498) and (ERR1022428.contigs.RAST.CDS.497 or ERR1022428.contigs.RAST.CDS.3125).
- 2-Oxobutanoate + Hydroxy ethyl Thiamin diphosphate <=> (S)-2-Aceto-2-hydroxybutanoate + Thiamine diphosphate in the cytosol. (S)-2-Aceto-2-hydroxybutanoate pyruvate-lyase (carboxylating) (EC 2.2.1.6), encoded by (ERR1022428.contigs.RAST.CDS.364 or ERR1022428.contigs.RAST.CDS.498) and (ERR1022428.contigs.RAST.CDS.3125 or ERR1022428.contigs.RAST.CDS.497).
- H+ + Pyruvate + Thiamine diphosphate => CO2 + Hydroxy ethyl Thiamin diphosphate in the cytosol. pyruvatethiamin diphosphate acetaldehydetransferase (EC 2.2.1.6), encoded by (ERR1022428.contigs.RAST.CDS.498 or ERR1022428.contigs.RAST.CDS.364) and (ERR1022428.contigs.RAST.CDS.3125 or ERR1022428.contigs.RAST.CDS.497).
- (S)-2-Acetolactate <=> 2-Oxo-3-hydroxyisovalerate in the cytosol. (S)-2-Acetolactate isomerase (EC 5.4.99.3, 1.1.1.86), encoded by ERR1022428.contigs.RAST.CDS.3126.
- (R)-2,3-Dihydroxy-3-methylbutanoate + NADP+ <=> 2-Oxo-3-hydroxyisovalerate + H+ + NADPH in the cytosol. ketol-acid reductoisomerase (2,3-dihydroxy-3-methylbutanoate) (EC 1.1.1.86), encoded by ERR1022428.contigs.RAST.CDS.3126.
- CoA + 3-oxopropanoate + NAD+ => Acetyl-CoA + CO2 + NADH in the cytosol. methylmalonate-semialdehyde dehydrogenase (malonic semialdehyde) (EC 1.2.1.27), no gene assigned.

Genes: ERR1022428.contigs.RAST.CDS.3126, ERR1022428.contigs.RAST.CDS.579, ERR1022428.contigs.RAST.CDS.1670, ERR1022428.contigs.RAST.CDS.364, ERR1022428.contigs.RAST.CDS.498, ERR1022428.contigs.RAST.CDS.3125, ERR1022428.contigs.RAST.CDS.497, ERR1022428.contigs.RAST.CDS.365, ERR1022428.contigs.RAST.CDS.496, ERR1022428.contigs.RAST.CDS.366, ERR1022428.contigs.RAST.CDS.969, ERR1022428.contigs.RAST.CDS.968

Subsystem: Valine, leucine, and isoleucine metabolism